A KEGG organism pathway
Organism: Thauera sp. GDN1 (Prokaryotes > Bacteria > Betaproteobacteria > Thauera)
Derived from the reference map by orthology, which does not show that the pathway is active here.
Only part of this genome's gene assignments is listed here.

## Reactions
* Acrylamide => Acrylic acid. Acrylic acid + Ammonia <=> Acrylamide + H2O (R05551, EC 3.5.1.4). Catalysed by amidase: nylA (CKCBHOJB_02312), amiE (CKCBHOJB_03325).
* 3-Vinylcatechol => 2-Hydroxy-6-oxoocta-2,4,7-trienoate. 3-Vinylcatechol + Oxygen <=> 2-Hydroxy-6-oxoocta-2,4,7-trienoate (R05404, EC 1.13.11.2). Catalysed by catechol 2,3-dioxygenase: xylE_1 (CKCBHOJB_01544), xylE_2 (CKCBHOJB_01560).
* Phenylacetaldehyde => Phenylacetic acid. Phenylacetaldehyde + NAD+ + H2O <=> Phenylacetic acid + NADH + H+ (R02536, EC 1.2.1.39). Catalysed by phenylacetaldehyde dehydrogenase: styD (CKCBHOJB_03177).
* 2-Phenylacetamide => Phenylacetic acid. 2-Phenylacetamide + H2O <=> Phenylacetic acid + Ammonia (R02540, EC 3.5.1.4). Catalysed by amidase: nylA, amiE.

The pathway described above: Styrene degradation - Thauera sp. GDN1
KEGG pathway thag00643
Class: Metabolism > Xenobiotics biodegradation and metabolism
